# Various types of N-glycan biosynthesis - Emydura macquarii macquarii (eastern short-necked turtle)
KEGG pathway emq00513
Organism: Emydura macquarii macquarii (eastern short-necked turtle) (Eukaryotes > Animals > Reptiles > Testudines)
Projected from a reference pathway through KEGG orthologs, so not all of it need apply to this organism.
Only part of this genome's gene assignments is listed here.
Class: Metabolism > Glycan biosynthesis and metabolism

Reactions:
  (Glc)3 (GlcNAc)2 (Man)9 (PP-Dol)1 + Protein asparagine => Dolichyl diphosphate + (Glc)3 (GlcNAc)2 (Man)9 (Asn)1. Protein asparagine + G00008 <=> Dolichyl diphosphate + G00009 (R05976, EC 2.4.99.18). Catalysed by dolichyl-diphosphooligosaccharide---protein glycosyltransferase subunit 4: OST4 (137154755); dolichyl-diphosphooligosaccharide---protein glycosyltransferase: STT3B (137162245), STT3A (137163252); dolichyl-diphosphooligosaccharide---protein glycosyltransferase subunit 1 (ribophorin I): RPN1 (137150367); dolichyl-diphosphooligosaccharide---protein glycosyltransferase subunit 2 (ribophorin II): RPN2 (137157157); dolichyl-diphosphooligosaccharide---protein glycosyltransferase subunit DDOST/WBP1: DDOST (137165156); dolichyl-diphosphooligosaccharide---protein glycosyltransferase subunit MAGT1/TUSC3: TUSC3 (137141614), MAGT1 (137153160); oligosaccharyltransferase complex subunit OSTC: OSTC (137166453); transmembrane protein 258: TMEM258 (137148605); dolichyl-diphosphooligosaccharide--protein glycosyltransferase subunit KCP2: KRTCAP2 (137147257).
  (GlcNAc)2 (Man)9 (Asn)1 => (GlcNAc)2 (Man)8 (Asn)1. H2O + G00011 <=> D-Mannose + G10694 (R06722, EC 3.2.1.209). Catalysed by endoplasmic reticulum Man9GlcNAc2 1,2-alpha-mannosidase: MAN1B1 (137161959).
  (GlcNAc)2 (Man)8 (Asn)1 => (GlcNAc)2 (Man)5 (Asn)1. G10694 + 3 H2O <=> G00012 + 3 D-Mannose (R12479, EC 3.2.1.113). Catalysed by mannosyl-oligosaccharide alpha-1,2-mannosidase: MAN1C1 (137143898), MAN1A2 (137151666), MAN1A1 (137152128).
  (GlcNAc)2 (Man)5 (Asn)1 => (GlcNAc)3 (Man)5 (Asn)1. UDP-N-acetyl-D-glucosamine + G00012 <=> UDP + G00013 (R05983, EC 2.4.1.101). Catalysed by alpha-1,3-mannosyl-glycoprotein beta-1,2-N-acetylglucosaminyltransferase: MGAT1 (137141280).
  (GlcNAc)3 (Man)5 (Asn)1 => (GlcNAc)3 (Man)3 (Asn)1. G00013 + 2 H2O <=> G00014 + 2 alpha-D-Mannose (R05984, EC 3.2.1.114). Catalysed by alpha-mannosidase II: MAN2A2 (137157973), MAN2A1 (137166656).
  (GlcNAc)3 (Man)3 (Asn)1 => (GlcNAc)4 (Man)3 (Asn)1. UDP-N-acetyl-D-glucosamine + G00014 <=> UDP + G00015 (R05985, EC 2.4.1.143). Catalysed by alpha-1,6-mannosyl-glycoprotein beta-1,2-N-acetylglucosaminyltransferase: MGAT2 (137157470).
  (GlcNAc)4 (Man)3 (Asn)1 => Core fucose. GDP-L-fucose + G00015 <=> GDP + Core fucose (R05988, EC 2.4.1.68). Catalysed by glycoprotein 6-alpha-L-fucosyltransferase: FUT8 (137159438).
  Core fucose => (Gal)2 (GlcNAc)4 (LFuc)1 (Man)3 (Asn)1. 2 UDP-D-galactose + Core fucose <=> 2 UDP + G00017 (R05989, EC 2.4.1.38). Catalysed by beta-1,4-galactosyltransferase 1: B4GALT1 (137156462); beta-1,4-galactosyltransferase 2: B4GALT2 (137166182).
  (GlcNAc)3 (Man)3 (Asn)1 => (GlcNAc)3 (LFuc)1 (Man)3 (Asn)1. GDP-L-fucose + G00014 <=> GDP + G10770 (R09319, EC 2.4.1.68). Catalysed by glycoprotein 6-alpha-L-fucosyltransferase: FUT8.
  (Gal)1 (GlcNAc)3 (LFuc)1 (Man)3 (Asn)1 => (Gal)1 (GlcNAc)2 (LFuc)1 (Man)3 (Asn)1. G13057 + H2O <=> N-Acetyl-D-glucosamine + G13058 (R09323, EC 3.2.1.52). Catalysed by hexosaminidase: 137144058, HEXD (137152754).
  UDP-N-acetyl-D-glucosamine + N-Acetyl-D-glucosaminyldiphosphodolichol <=> UDP + N,N'-Chitobiosyldiphosphodolichol (R05970, EC 2.4.1.141). Catalysed by beta-1,4-N-acetylglucosaminyltransferase: ALG14 (137146852).
  GDP-D-mannose + N,N'-Chitobiosyldiphosphodolichol <=> GDP + G00003 (R05972, EC 2.4.1.142). Catalysed by beta-1,4-mannosyltransferase: ALG1 (137155172).
  GDP-D-mannose + G00003 <=> GDP + G00004 (R05973, EC 2.4.1.132). Catalysed by alpha-1,3/alpha-1,6-mannosyltransferase: ALG2 (137167632).
  UDP-N-acetyl-D-glucosamine + G00015 <=> UDP + G00020 (R05987, EC 2.4.1.145). Catalysed by alpha-1,3-mannosylglycoprotein beta-1,4-N-acetylglucosaminyltransferase A/B: MGAT4A (137160988), MGAT4B (137165776), MGAT4D (137166338).
  G00005 + GDP-D-mannose <=> G10526 + GDP (R06127, EC 2.4.1.131). Catalysed by alpha-1,2-mannosyltransferase: ALG11 (137163035).
  G10526 + GDP-D-mannose <=> G00006 + GDP (R06128, EC 2.4.1.131). Catalysed by alpha-1,2-mannosyltransferase: ALG11.
  GDP-D-mannose + G00004 <=> GDP + G00005 (R06238, EC 2.4.1.257). Catalysed by alpha-1,3/alpha-1,6-mannosyltransferase: ALG2.
  Dolichyl phosphate D-mannose + G00006 <=> Dolichyl phosphate + G10595 (R06258, EC 2.4.1.258). Catalysed by alpha-1,3-mannosyltransferase: ALG3 (137145633).
  Dolichyl phosphate D-mannose + G10596 <=> Dolichyl phosphate + G10597 (R06260, EC 2.4.1.260). Catalysed by alpha-1,6-mannosyltransferase: ALG12 (137163909).

Interactions and regulation (reference wiring, genes placed by orthology):
  Key: -> activation, -| inhibition, => induced expression, =| repressed expression, --- binding, -+- dissociation, ..> indirect effect, -/- lost interaction, ... state change.
  MAN1B1 is linked to MAN1C1/MAN1A2/MAN1A1 (relation type not given)
  MAN1C1/MAN1A2/MAN1A1 is linked to MGAT1 (relation type not given)
  MGAT1 is linked to MAN2A2/MAN2A1 (relation type not given)
  MAN2A2/MAN2A1 is linked to MGAT2 (relation type not given)

Other genes on the map:
  ST3GAL3 (137166135): N-acetyllactosaminide alpha-2,3-sialyltransferase (sialyltransferase 6) [K00781; EC 2.4.3.6]
  CHST8 (137147728): carbohydrate 4-sulfotransferase 8 [K09672; EC 2.8.2.-]
